Regulon: snap_masked-scaffold4342-abinit-gene-1.23 targets (part 2 of 2)
Species: Eragrostis tef
Database: PlantRegMap
Method: promoter scan with the factor's binding motif, no further support

Genes with the motif in their promoter, continued:
maker-scaffold19078-augustus-gene-0.6 maker-scaffold3255-snap-gene-0.42 maker-scaffold2706-snap-gene-0.40 maker-scaffold828-augustus-gene-0.50 maker-scaffold6992-snap-gene-0.12 maker-scaffold4415-augustus-gene-0.31 maker-scaffold3901-snap-gene-1.44 maker-scaffold3400-snap-gene-2.40 maker-scaffold2419-augustus-gene-0.18 snap_masked-scaffold6412-abinit-gene-0.15 maker-scaffold4730-augustus-gene-1.25 maker-scaffold1253-snap-gene-1.27 maker-scaffold3818-augustus-gene-0.29 maker-scaffold10479-snap-gene-0.5 maker-scaffold1097-snap-gene-0.36 snap_masked-scaffold800-abinit-gene-1.8 maker-scaffold1822-augustus-gene-1.45 maker-scaffold47-snap-gene-1.36 maker-scaffold6083-snap-gene-0.23 maker-scaffold305-snap-gene-1.33 maker-scaffold7069-augustus-gene-0.30 maker-scaffold368-augustus-gene-0.28 maker-scaffold2033-augustus-gene-0.35 maker-scaffold972-snap-gene-0.38 maker-scaffold13571-augustus-gene-0.15
maker-scaffold6969-snap-gene-1.35 maker-scaffold97-augustus-gene-0.19 maker-scaffold3028-snap-gene-0.33 maker-scaffold1016-snap-gene-0.27 maker-scaffold2277-augustus-gene-0.31 maker-scaffold4224-snap-gene-1.32 snap_masked-scaffold22-abinit-gene-1.17 maker-scaffold756-augustus-gene-0.41 maker-scaffold1069-augustus-gene-1.27 maker-scaffold973-augustus-gene-2.23 augustus_masked-scaffold2383-abinit-gene-1.4 maker-scaffold4037-augustus-gene-3.32 maker-scaffold4264-snap-gene-1.33 snap_masked-scaffold13328-abinit-gene-0.1 augustus_masked-scaffold243-abinit-gene-1.5 maker-scaffold1768-snap-gene-0.26 maker-scaffold4660-augustus-gene-0.18 maker-scaffold763-snap-gene-0.31 maker-scaffold2258-augustus-gene-0.26 maker-scaffold7102-snap-gene-0.11 snap_masked-scaffold3007-abinit-gene-1.24 maker-scaffold5483-augustus-gene-0.24 snap_masked-scaffold2116-abinit-gene-0.21 maker-scaffold2909-snap-gene-1.12 maker-scaffold8204-augustus-gene-0.23
maker-scaffold1021-snap-gene-0.21 snap_masked-scaffold4194-abinit-gene-3.30 maker-scaffold4579-snap-gene-0.36 maker-scaffold1634-augustus-gene-0.29 maker-scaffold6646-augustus-gene-0.47 maker-scaffold6229-snap-gene-0.67 maker-scaffold4768-augustus-gene-0.12 maker-scaffold12797-augustus-gene-0.17 maker-scaffold6245-augustus-gene-1.21 maker-scaffold1734-augustus-gene-0.34 maker-scaffold868-snap-gene-1.30 augustus_masked-scaffold6986-abinit-gene-0.12 maker-scaffold848-augustus-gene-1.46 maker-scaffold1573-augustus-gene-1.28 maker-scaffold4406-augustus-gene-1.32 snap_masked-scaffold1798-abinit-gene-0.17 maker-scaffold651-snap-gene-1.22 maker-scaffold5159-augustus-gene-1.36 maker-scaffold2056-augustus-gene-0.31 maker-scaffold711-augustus-gene-0.33 maker-scaffold3180-snap-gene-1.37 augustus_masked-scaffold1073-abinit-gene-2.3 maker-scaffold18782-snap-gene-0.7 maker-scaffold13217-snap-gene-0.28 maker-scaffold3628-augustus-gene-1.27
maker-scaffold5018-snap-gene-0.40 maker-scaffold4861-augustus-gene-0.13 maker-scaffold7822-snap-gene-0.38 augustus_masked-scaffold8403-abinit-gene-0.7 maker-scaffold8129-augustus-gene-0.16 maker-scaffold4431-snap-gene-2.32 maker-scaffold10135-snap-gene-0.10 snap_masked-scaffold3326-abinit-gene-2.13 maker-scaffold4090-snap-gene-1.27 maker-scaffold1825-snap-gene-0.30 maker-scaffold4278-augustus-gene-1.49 maker-scaffold2874-augustus-gene-0.13 maker-scaffold2447-augustus-gene-0.37 augustus_masked-scaffold11-abinit-gene-2.5 maker-scaffold913-augustus-gene-0.26 maker-scaffold7034-snap-gene-1.38 snap_masked-scaffold11778-abinit-gene-0.8 maker-scaffold2092-snap-gene-0.33 augustus_masked-scaffold2155-abinit-gene-1.6 maker-scaffold1225-augustus-gene-0.22 maker-scaffold3724-snap-gene-1.38 maker-scaffold8466-augustus-gene-0.39 maker-scaffold1028-snap-gene-1.39 maker-scaffold8330-augustus-gene-0.5 maker-scaffold1894-snap-gene-1.46
maker-scaffold3571-augustus-gene-0.22 maker-scaffold105-snap-gene-2.62 maker-scaffold3842-snap-gene-0.36 maker-scaffold14863-snap-gene-0.32 snap_masked-scaffold19415-abinit-gene-0.2 maker-scaffold973-snap-gene-3.40 maker-scaffold2814-augustus-gene-0.25 maker-scaffold1372-augustus-gene-1.32 maker-scaffold2112-snap-gene-0.37 maker-scaffold1762-snap-gene-0.44 maker-scaffold2267-augustus-gene-1.24 maker-scaffold2678-snap-gene-2.33 maker-scaffold2476-snap-gene-0.44 maker-scaffold973-snap-gene-1.29 maker-scaffold1758-augustus-gene-0.21 maker-scaffold1883-snap-gene-0.28 maker-scaffold2432-augustus-gene-0.27 maker-scaffold2510-augustus-gene-0.31 maker-scaffold4380-snap-gene-1.44 snap_masked-scaffold3514-abinit-gene-0.4 maker-scaffold2770-snap-gene-0.27 maker-scaffold171-snap-gene-0.25 maker-scaffold2933-snap-gene-0.36 maker-scaffold252-augustus-gene-0.32 maker-scaffold4023-snap-gene-0.46
maker-scaffold7252-augustus-gene-0.33 maker-scaffold4071-snap-gene-0.25 maker-scaffold7471-snap-gene-0.18 maker-scaffold5253-augustus-gene-0.2 maker-scaffold159-augustus-gene-2.25 snap_masked-scaffold2728-abinit-gene-0.13 maker-scaffold5538-augustus-gene-0.30 maker-scaffold5761-snap-gene-1.20 maker-scaffold812-snap-gene-1.40 maker-scaffold774-snap-gene-1.33 maker-scaffold630-snap-gene-0.38 maker-scaffold5202-snap-gene-0.57 maker-scaffold5897-augustus-gene-0.31 maker-scaffold4589-snap-gene-0.38 maker-scaffold2114-snap-gene-0.6 maker-scaffold7297-snap-gene-0.10 maker-scaffold13666-augustus-gene-0.44 maker-scaffold5002-augustus-gene-1.30 maker-scaffold3865-augustus-gene-0.28 maker-scaffold2788-snap-gene-0.44 maker-scaffold4458-snap-gene-0.12 maker-scaffold5595-augustus-gene-0.11 maker-scaffold5948-snap-gene-0.17 maker-scaffold3217-augustus-gene-0.28 maker-scaffold3115-snap-gene-0.24
maker-scaffold190-augustus-gene-2.29 snap_masked-scaffold11592-abinit-gene-0.7 maker-scaffold138-augustus-gene-0.48 maker-scaffold6398-snap-gene-1.15 maker-scaffold2278-snap-gene-1.15 maker-scaffold7058-augustus-gene-0.27 maker-scaffold1906-augustus-gene-0.31 maker-scaffold2081-snap-gene-0.13 maker-scaffold629-snap-gene-0.36 maker-scaffold2880-snap-gene-0.36 maker-scaffold8942-snap-gene-0.16 snap_masked-scaffold11269-abinit-gene-0.14 maker-scaffold753-snap-gene-0.1 maker-scaffold90-augustus-gene-0.45 maker-scaffold2261-snap-gene-0.41 snap_masked-scaffold1727-abinit-gene-0.15 maker-scaffold12876-snap-gene-0.27 maker-scaffold5581-augustus-gene-0.18 maker-scaffold8550-snap-gene-0.8 augustus_masked-scaffold6969-abinit-gene-0.15 maker-scaffold5996-augustus-gene-0.23 maker-scaffold6349-snap-gene-0.25 maker-scaffold4964-augustus-gene-0.21 maker-scaffold744-augustus-gene-0.23 maker-scaffold1329-snap-gene-0.37
maker-scaffold6042-snap-gene-0.49 maker-scaffold6683-augustus-gene-0.3 maker-scaffold6383-augustus-gene-1.40 maker-scaffold138-augustus-gene-0.46 maker-scaffold7505-augustus-gene-0.34 maker-scaffold2807-augustus-gene-0.37 maker-scaffold2811-snap-gene-0.32 maker-scaffold3595-augustus-gene-0.26 maker-scaffold1604-snap-gene-0.26 snap_masked-scaffold323-abinit-gene-0.8 maker-scaffold1514-augustus-gene-0.34 maker-scaffold4798-augustus-gene-0.41 maker-scaffold8186-snap-gene-0.54 maker-scaffold1946-snap-gene-0.48 snap_masked-scaffold4201-abinit-gene-1.12 maker-scaffold2404-augustus-gene-1.46 snap_masked-scaffold2578-abinit-gene-0.25 maker-scaffold7356-augustus-gene-0.41 maker-scaffold8503-augustus-gene-0.18 maker-scaffold877-augustus-gene-0.15 maker-scaffold4687-augustus-gene-2.40 maker-scaffold1287-snap-gene-1.10 maker-scaffold48-augustus-gene-3.48 augustus_masked-scaffold4547-abinit-gene-3.10 maker-scaffold5524-snap-gene-0.33
maker-scaffold15819-snap-gene-0.13 snap_masked-scaffold2136-abinit-gene-0.25 maker-scaffold609-snap-gene-0.30 maker-scaffold1580-augustus-gene-0.26 augustus_masked-scaffold2703-abinit-gene-1.17 maker-scaffold1293-snap-gene-0.45 maker-scaffold7587-snap-gene-1.34 maker-scaffold525-augustus-gene-2.23 maker-scaffold7375-snap-gene-0.14 maker-scaffold686-augustus-gene-0.46 maker-scaffold304-augustus-gene-1.33 maker-scaffold18332-snap-gene-0.9 augustus_masked-scaffold2910-abinit-gene-2.5 maker-scaffold2865-snap-gene-1.49 maker-scaffold4293-augustus-gene-0.25 maker-scaffold2994-augustus-gene-0.28 maker-scaffold1016-snap-gene-0.23 maker-scaffold904-augustus-gene-0.39 augustus_masked-scaffold3928-abinit-gene-0.1 maker-scaffold816-augustus-gene-0.33 augustus_masked-scaffold10015-abinit-gene-0.6 snap_masked-scaffold1980-abinit-gene-1.12 maker-scaffold1285-augustus-gene-0.29 maker-scaffold2444-augustus-gene-1.37 snap_masked-scaffold1667-abinit-gene-0.35
maker-scaffold225-augustus-gene-1.9 maker-scaffold3959-augustus-gene-0.10 augustus_masked-scaffold8804-abinit-gene-0.4 maker-scaffold9606-snap-gene-0.10 maker-scaffold1536-augustus-gene-2.38 snap_masked-scaffold4970-abinit-gene-0.21 maker-scaffold3435-augustus-gene-0.33 augustus_masked-scaffold326-abinit-gene-1.1 maker-scaffold8772-augustus-gene-0.17 maker-scaffold3442-snap-gene-1.32 snap_masked-scaffold2174-abinit-gene-0.12 augustus_masked-scaffold6078-abinit-gene-0.1 maker-scaffold366-snap-gene-0.39 maker-scaffold3716-snap-gene-2.27 maker-scaffold5534-snap-gene-0.38 maker-scaffold7856-augustus-gene-1.31 maker-scaffold6765-snap-gene-0.1 maker-scaffold8306-augustus-gene-0.12 augustus_masked-scaffold5854-abinit-gene-0.13 maker-scaffold105-snap-gene-6.39 augustus_masked-scaffold9024-abinit-gene-0.4 maker-scaffold5501-snap-gene-0.11 maker-scaffold8129-augustus-gene-0.15 augustus_masked-scaffold1109-abinit-gene-1.5 maker-scaffold2913-snap-gene-1.44
maker-scaffold8284-snap-gene-0.15 maker-scaffold37-snap-gene-0.41 maker-scaffold6283-augustus-gene-0.24 maker-scaffold6062-snap-gene-1.28 augustus_masked-scaffold10865-abinit-gene-0.4 snap_masked-scaffold9044-abinit-gene-0.17 maker-scaffold2504-augustus-gene-0.33 maker-scaffold1346-snap-gene-3.49 maker-scaffold304-snap-gene-1.38 maker-scaffold10916-snap-gene-0.47 maker-scaffold3153-augustus-gene-1.34 maker-scaffold1973-augustus-gene-1.34 maker-scaffold803-augustus-gene-0.31 maker-scaffold1039-snap-gene-2.52 maker-scaffold8403-augustus-gene-0.29 maker-scaffold6425-augustus-gene-2.37 maker-scaffold5657-snap-gene-0.22 maker-scaffold13478-augustus-gene-0.4 maker-scaffold2394-augustus-gene-2.7 maker-scaffold5866-snap-gene-1.39 maker-scaffold370-snap-gene-1.32 maker-scaffold469-augustus-gene-0.22 maker-scaffold9623-augustus-gene-0.29 maker-scaffold787-augustus-gene-0.30 maker-scaffold4194-snap-gene-3.47
maker-scaffold3548-snap-gene-2.60 augustus_masked-scaffold1915-abinit-gene-2.1 maker-scaffold18528-snap-gene-0.7 augustus_masked-scaffold6039-abinit-gene-0.1 maker-scaffold7057-augustus-gene-0.27 maker-scaffold6549-augustus-gene-0.33 augustus_masked-scaffold7784-abinit-gene-0.1 maker-scaffold5841-augustus-gene-2.37 maker-scaffold1456-augustus-gene-2.32 maker-scaffold390-augustus-gene-2.50 maker-scaffold4534-snap-gene-0.7 maker-scaffold5871-augustus-gene-0.38 maker-scaffold119-augustus-gene-1.42 maker-scaffold7989-snap-gene-0.50 snap_masked-scaffold106-abinit-gene-2.9 maker-scaffold3472-augustus-gene-0.23 maker-scaffold572-snap-gene-0.20 augustus_masked-scaffold20495-abinit-gene-0.0 maker-scaffold2730-snap-gene-0.36 maker-scaffold4253-augustus-gene-0.37 maker-scaffold9878-snap-gene-0.13 maker-scaffold12667-snap-gene-0.45 maker-scaffold455-augustus-gene-0.30 maker-scaffold4300-snap-gene-0.23 maker-scaffold7938-snap-gene-0.33
maker-scaffold4441-augustus-gene-1.26 maker-scaffold7706-snap-gene-0.29 maker-scaffold3333-snap-gene-2.22 maker-scaffold2003-snap-gene-0.29 snap_masked-scaffold11065-abinit-gene-0.6 maker-scaffold837-augustus-gene-0.19 maker-scaffold12876-snap-gene-0.26 maker-scaffold630-augustus-gene-0.33 maker-scaffold2236-augustus-gene-0.34 maker-scaffold3396-augustus-gene-0.24 snap_masked-scaffold4314-abinit-gene-1.34 snap_masked-scaffold3997-abinit-gene-1.27 maker-scaffold3334-snap-gene-1.40 maker-scaffold4696-snap-gene-1.42 maker-scaffold674-augustus-gene-0.26 maker-scaffold9978-snap-gene-0.55 maker-scaffold647-augustus-gene-2.38 maker-scaffold357-snap-gene-1.35 maker-scaffold300-augustus-gene-0.16 snap_masked-scaffold2738-abinit-gene-0.29 maker-scaffold1976-snap-gene-3.27 augustus_masked-scaffold3213-abinit-gene-1.1 maker-scaffold1067-snap-gene-1.49 maker-scaffold3159-augustus-gene-1.42 maker-scaffold4452-augustus-gene-1.38
maker-scaffold16122-snap-gene-0.18 maker-scaffold8621-augustus-gene-0.31 maker-scaffold6042-snap-gene-0.47 maker-scaffold738-snap-gene-2.58 maker-scaffold11083-augustus-gene-0.7 snap_masked-scaffold9688-abinit-gene-0.11 maker-scaffold806-snap-gene-2.36 maker-scaffold6095-augustus-gene-1.8 maker-scaffold2435-augustus-gene-1.26 maker-scaffold12157-augustus-gene-0.16 maker-scaffold16649-augustus-gene-0.10 maker-scaffold4145-augustus-gene-1.19 maker-scaffold3513-augustus-gene-0.24 maker-scaffold1366-augustus-gene-0.26 snap_masked-scaffold4090-abinit-gene-0.9 maker-scaffold12643-snap-gene-0.13 maker-scaffold3061-snap-gene-0.43 maker-scaffold1919-snap-gene-0.40 maker-scaffold647-snap-gene-1.32 maker-scaffold1932-augustus-gene-0.29 maker-scaffold1022-snap-gene-1.46 maker-scaffold812-augustus-gene-2.29 maker-scaffold5712-snap-gene-2.42 maker-scaffold7773-snap-gene-0.34 maker-scaffold604-augustus-gene-1.27
snap_masked-scaffold4217-abinit-gene-0.3 maker-C8510183-snap-gene-0.3 maker-scaffold2136-augustus-gene-0.32 maker-scaffold1882-augustus-gene-2.29 maker-scaffold1057-snap-gene-2.48 maker-scaffold21530-snap-gene-0.6 maker-scaffold5820-augustus-gene-1.11 maker-scaffold1051-augustus-gene-0.48 maker-scaffold974-snap-gene-0.52 maker-scaffold1052-augustus-gene-0.31 maker-scaffold6089-snap-gene-0.30 snap_masked-scaffold2463-abinit-gene-0.15 maker-scaffold775-snap-gene-0.22 maker-scaffold7471-augustus-gene-0.14 maker-scaffold9135-snap-gene-0.5 maker-scaffold4452-snap-gene-1.51 maker-scaffold1596-snap-gene-1.54 snap_masked-scaffold3926-abinit-gene-1.10 augustus_masked-scaffold2042-abinit-gene-3.6 maker-scaffold9774-augustus-gene-0.20 maker-scaffold9955-augustus-gene-0.23 augustus_masked-scaffold2958-abinit-gene-1.8 maker-scaffold7932-augustus-gene-1.14 maker-scaffold13047-augustus-gene-0.19 maker-scaffold1667-snap-gene-1.17
maker-scaffold8510-snap-gene-0.17 maker-scaffold3426-snap-gene-0.21 maker-scaffold8328-augustus-gene-0.30 snap_masked-scaffold5772-abinit-gene-0.10 maker-scaffold976-snap-gene-0.6 maker-scaffold5068-snap-gene-0.26 maker-scaffold5807-snap-gene-1.18 maker-scaffold2369-snap-gene-1.35 maker-scaffold4893-augustus-gene-1.13 augustus_masked-scaffold10643-abinit-gene-0.2 maker-scaffold6599-augustus-gene-0.15 maker-scaffold6644-augustus-gene-0.10 maker-scaffold462-augustus-gene-3.39 maker-scaffold6655-augustus-gene-0.15 snap_masked-scaffold1218-abinit-gene-0.11 maker-scaffold6533-augustus-gene-0.43 maker-scaffold5807-snap-gene-0.35 augustus_masked-scaffold398-abinit-gene-1.6 maker-scaffold3483-augustus-gene-0.31 maker-scaffold6418-snap-gene-0.46 maker-scaffold1536-snap-gene-2.49 maker-scaffold7540-snap-gene-0.14 maker-scaffold2370-snap-gene-0.14 maker-scaffold402-augustus-gene-0.7 maker-scaffold10663-augustus-gene-0.27
maker-scaffold3847-snap-gene-0.15 maker-scaffold8741-snap-gene-0.23 snap_masked-scaffold2340-abinit-gene-0.19 maker-scaffold1671-snap-gene-1.44 maker-scaffold9334-snap-gene-0.32 maker-scaffold11985-snap-gene-0.15 maker-scaffold5080-snap-gene-0.33 maker-scaffold5814-augustus-gene-0.21 maker-scaffold12047-augustus-gene-0.34 maker-scaffold3624-snap-gene-0.49 maker-scaffold5056-snap-gene-0.22 maker-scaffold750-snap-gene-1.50 maker-scaffold6101-augustus-gene-0.15 maker-scaffold1224-augustus-gene-1.19 maker-scaffold1405-augustus-gene-1.50 maker-scaffold4367-augustus-gene-0.15 maker-scaffold783-snap-gene-1.61 augustus_masked-scaffold13047-abinit-gene-0.0 maker-scaffold610-augustus-gene-2.54 snap_masked-scaffold2042-abinit-gene-3.25 maker-scaffold1767-snap-gene-0.34 maker-scaffold14719-augustus-gene-0.14 maker-scaffold5479-snap-gene-0.9 maker-scaffold5345-augustus-gene-0.31 maker-scaffold2326-augustus-gene-1.47
maker-scaffold202-augustus-gene-3.33 maker-scaffold21819-augustus-gene-0.1 maker-scaffold521-augustus-gene-0.24 maker-scaffold5659-augustus-gene-0.38 maker-scaffold15847-augustus-gene-0.24 maker-scaffold462-snap-gene-2.46 maker-scaffold1568-snap-gene-0.37 maker-scaffold10181-augustus-gene-0.13 maker-scaffold984-snap-gene-1.45 maker-scaffold6656-augustus-gene-0.12 maker-scaffold3244-snap-gene-1.40 maker-scaffold13645-augustus-gene-0.3 maker-scaffold883-snap-gene-2.54 maker-scaffold3963-augustus-gene-0.10 maker-scaffold2179-augustus-gene-0.26 maker-scaffold5757-snap-gene-0.43 maker-scaffold2037-snap-gene-0.44 maker-scaffold3698-snap-gene-0.24 snap_masked-scaffold828-abinit-gene-0.27 maker-scaffold2320-snap-gene-0.49 maker-scaffold3647-snap-gene-1.13 maker-scaffold6517-augustus-gene-0.32 maker-scaffold2172-augustus-gene-0.24 maker-scaffold7097-augustus-gene-0.11 maker-scaffold1642-augustus-gene-0.44
maker-scaffold6082-snap-gene-0.11 augustus_masked-scaffold4970-abinit-gene-0.10 maker-scaffold5214-augustus-gene-0.32 maker-scaffold3572-snap-gene-0.45 maker-scaffold2714-augustus-gene-0.33 snap_masked-scaffold2871-abinit-gene-3.14 maker-scaffold3795-augustus-gene-0.28 snap_masked-scaffold11867-abinit-gene-0.9 maker-scaffold4398-augustus-gene-0.16 snap_masked-scaffold122-abinit-gene-0.29 maker-scaffold826-snap-gene-0.36 snap_masked-scaffold1182-abinit-gene-0.21 maker-scaffold12999-augustus-gene-0.19 snap_masked-scaffold214-abinit-gene-1.20 maker-scaffold3073-snap-gene-0.47 maker-scaffold17986-snap-gene-0.5 maker-scaffold1867-augustus-gene-0.31 maker-scaffold1433-augustus-gene-2.34 augustus_masked-scaffold4853-abinit-gene-0.0 maker-scaffold7519-augustus-gene-0.40 maker-scaffold4776-snap-gene-0.10 maker-scaffold1884-augustus-gene-0.18 maker-scaffold4696-augustus-gene-0.28 maker-scaffold11114-augustus-gene-0.49 maker-scaffold6571-snap-gene-1.24
maker-scaffold1220-snap-gene-0.17 maker-scaffold10718-snap-gene-0.7 maker-scaffold128-augustus-gene-0.36 maker-scaffold958-augustus-gene-0.42 maker-scaffold209-augustus-gene-0.27 maker-scaffold5784-snap-gene-0.36 snap_masked-scaffold8404-abinit-gene-0.21 maker-scaffold14907-snap-gene-0.6 maker-scaffold18316-augustus-gene-0.4 augustus_masked-scaffold3229-abinit-gene-0.0 maker-scaffold8183-augustus-gene-0.11 augustus_masked-scaffold11999-abinit-gene-0.2 snap_masked-scaffold4286-abinit-gene-1.12 maker-scaffold11567-augustus-gene-0.10 maker-scaffold6436-snap-gene-0.23 maker-scaffold4420-augustus-gene-1.20 maker-scaffold1727-snap-gene-0.33 maker-scaffold1710-snap-gene-0.17 maker-scaffold7619-snap-gene-0.47 maker-scaffold1287-augustus-gene-0.28 maker-scaffold5913-augustus-gene-2.36 maker-scaffold1906-augustus-gene-2.38 maker-scaffold904-augustus-gene-0.36 maker-scaffold404-augustus-gene-5.37 maker-scaffold7028-snap-gene-0.42
maker-scaffold6309-augustus-gene-0.19 maker-scaffold1654-snap-gene-0.39 maker-scaffold3524-snap-gene-3.32 maker-scaffold3830-augustus-gene-0.39 maker-scaffold3832-snap-gene-0.19 maker-scaffold827-snap-gene-0.43 augustus_masked-scaffold3234-abinit-gene-0.19 maker-scaffold13581-snap-gene-0.9 maker-scaffold1364-augustus-gene-0.31 maker-scaffold4896-augustus-gene-0.25 maker-scaffold8782-augustus-gene-0.4 maker-scaffold1913-snap-gene-1.54 maker-scaffold5345-augustus-gene-1.31 maker-scaffold21-augustus-gene-2.35 maker-scaffold1327-snap-gene-5.60 maker-scaffold3851-snap-gene-2.36 snap_masked-scaffold6039-abinit-gene-0.24 snap_masked-scaffold6492-abinit-gene-0.42 maker-scaffold2028-snap-gene-0.30 maker-scaffold629-snap-gene-3.28 maker-scaffold10178-snap-gene-0.22 snap_masked-scaffold346-abinit-gene-0.8 maker-scaffold2255-augustus-gene-0.8 maker-scaffold456-augustus-gene-1.39 maker-scaffold2579-augustus-gene-0.15
maker-scaffold5011-augustus-gene-0.9 augustus_masked-scaffold2530-abinit-gene-1.2 maker-scaffold3737-snap-gene-1.14 maker-scaffold5727-augustus-gene-0.23 maker-scaffold11854-snap-gene-0.18 maker-scaffold1611-augustus-gene-0.32 maker-scaffold5080-snap-gene-0.38 maker-scaffold241-snap-gene-0.28 maker-scaffold1098-augustus-gene-2.45 maker-scaffold3250-snap-gene-1.30 maker-scaffold3405-augustus-gene-1.32 maker-scaffold2133-augustus-gene-0.27 augustus_masked-scaffold3614-abinit-gene-0.2 augustus_masked-scaffold324-abinit-gene-2.6 maker-scaffold1996-snap-gene-2.43 maker-scaffold3456-snap-gene-0.22 maker-scaffold1057-snap-gene-1.49 maker-scaffold815-snap-gene-1.50 augustus_masked-scaffold4752-abinit-gene-2.0 augustus_masked-scaffold3971-abinit-gene-0.11 augustus_masked-scaffold5434-abinit-gene-0.5 maker-scaffold1341-augustus-gene-0.26 snap_masked-scaffold7013-abinit-gene-0.14 maker-scaffold4145-snap-gene-0.31 maker-scaffold4802-snap-gene-0.49
maker-scaffold4271-augustus-gene-0.23 maker-scaffold2055-snap-gene-0.40 maker-scaffold15874-augustus-gene-0.15 maker-scaffold5643-snap-gene-0.26 maker-scaffold1524-augustus-gene-0.33 maker-scaffold20614-snap-gene-0.11 maker-scaffold7922-snap-gene-0.44 maker-scaffold3285-augustus-gene-1.29 snap_masked-scaffold882-abinit-gene-1.36 maker-scaffold8332-snap-gene-0.39 maker-scaffold1475-augustus-gene-0.18 maker-scaffold8086-augustus-gene-0.22 maker-scaffold4314-snap-gene-2.37 augustus_masked-scaffold3770-abinit-gene-0.0 maker-scaffold511-snap-gene-0.22 snap_masked-scaffold5009-abinit-gene-0.17 maker-scaffold2046-augustus-gene-1.45 maker-scaffold9457-snap-gene-0.6 maker-scaffold11766-augustus-gene-0.13 maker-scaffold6217-snap-gene-0.25 maker-scaffold2878-snap-gene-1.37 maker-scaffold5018-snap-gene-1.45 maker-scaffold2667-augustus-gene-0.20 maker-scaffold5224-augustus-gene-0.27 maker-scaffold7541-snap-gene-0.19
maker-scaffold2360-snap-gene-0.50 maker-scaffold3134-snap-gene-0.35 maker-scaffold409-augustus-gene-0.37 maker-scaffold6492-snap-gene-0.63 snap_masked-scaffold4194-abinit-gene-3.25 maker-scaffold2994-snap-gene-0.39 maker-scaffold1391-snap-gene-0.33 maker-scaffold9806-snap-gene-0.35 maker-scaffold6532-snap-gene-0.8 maker-scaffold7402-augustus-gene-0.28 maker-scaffold12662-snap-gene-0.23 maker-scaffold495-augustus-gene-0.35 snap_masked-scaffold1748-abinit-gene-0.3 maker-scaffold172-augustus-gene-1.16 maker-scaffold1522-augustus-gene-1.17 maker-scaffold271-snap-gene-0.41 maker-scaffold941-snap-gene-0.40 snap_masked-scaffold2246-abinit-gene-1.17 maker-scaffold864-snap-gene-1.26 snap_masked-scaffold1389-abinit-gene-0.13 maker-scaffold8066-snap-gene-0.40 maker-scaffold2840-augustus-gene-0.30 maker-scaffold1280-snap-gene-1.43 snap_masked-scaffold925-abinit-gene-1.32 maker-scaffold4860-augustus-gene-0.28
maker-scaffold7249-snap-gene-0.30 maker-scaffold1327-snap-gene-5.55 maker-scaffold131-snap-gene-0.30 maker-scaffold445-augustus-gene-1.31 maker-scaffold2779-snap-gene-1.59 maker-scaffold5345-augustus-gene-1.32 maker-scaffold5205-augustus-gene-0.24 maker-scaffold2706-snap-gene-0.43 maker-scaffold8051-snap-gene-0.17 maker-scaffold52-augustus-gene-0.27 maker-scaffold4033-augustus-gene-0.44 maker-scaffold3709-augustus-gene-0.7 maker-scaffold10115-snap-gene-0.14 maker-scaffold4076-augustus-gene-0.39 maker-scaffold170-snap-gene-0.39 maker-scaffold210-snap-gene-0.40 maker-scaffold6860-snap-gene-0.33 maker-scaffold209-snap-gene-0.40 maker-scaffold1976-snap-gene-1.34 maker-scaffold126-snap-gene-2.11 maker-scaffold1490-snap-gene-1.50 maker-scaffold1523-snap-gene-2.47 maker-scaffold371-augustus-gene-1.41 maker-scaffold2654-augustus-gene-0.33 augustus_masked-scaffold5669-abinit-gene-0.0
maker-scaffold36-snap-gene-0.42 maker-scaffold1278-snap-gene-1.34 maker-scaffold15597-augustus-gene-0.12 maker-scaffold14419-snap-gene-0.21 maker-scaffold6289-snap-gene-0.45 maker-scaffold6241-snap-gene-0.31 maker-scaffold1092-augustus-gene-1.32 maker-scaffold390-augustus-gene-2.53 maker-scaffold2615-augustus-gene-2.36 maker-scaffold1702-augustus-gene-0.34 maker-scaffold10441-augustus-gene-0.10 snap_masked-scaffold10721-abinit-gene-0.12 snap_masked-scaffold10520-abinit-gene-0.5 snap_masked-scaffold2841-abinit-gene-0.20 maker-scaffold466-snap-gene-1.34 snap_masked-scaffold5565-abinit-gene-0.24 maker-scaffold6221-augustus-gene-0.32 maker-scaffold48-augustus-gene-0.26 maker-scaffold5539-augustus-gene-0.29 augustus_masked-scaffold304-abinit-gene-3.3 maker-scaffold2640-augustus-gene-1.41 maker-scaffold352-augustus-gene-0.30 snap_masked-scaffold7787-abinit-gene-0.8 maker-scaffold1285-augustus-gene-0.28 maker-scaffold1996-augustus-gene-1.40
maker-scaffold2880-snap-gene-0.35 snap_masked-scaffold2131-abinit-gene-0.13 maker-scaffold1066-augustus-gene-0.34 maker-scaffold9699-snap-gene-0.20 augustus_masked-scaffold507-abinit-gene-0.3 snap_masked-scaffold3682-abinit-gene-0.8 maker-scaffold6837-snap-gene-0.28 maker-scaffold2729-augustus-gene-0.41 maker-scaffold21-augustus-gene-4.38 maker-scaffold8412-snap-gene-0.17 maker-scaffold4643-augustus-gene-0.10 maker-scaffold1104-augustus-gene-0.38 snap_masked-scaffold2910-abinit-gene-2.26 maker-scaffold7292-augustus-gene-0.30 maker-scaffold3768-augustus-gene-1.10 augustus_masked-scaffold5567-abinit-gene-1.10 maker-scaffold5041-snap-gene-1.54 maker-scaffold2905-augustus-gene-1.37 maker-scaffold2025-snap-gene-0.33 maker-scaffold1899-snap-gene-0.63 augustus_masked-scaffold1008-abinit-gene-1.3 maker-scaffold1366-snap-gene-0.33 maker-scaffold135-augustus-gene-0.22 maker-scaffold7420-snap-gene-0.28 maker-scaffold7363-snap-gene-0.38
maker-scaffold634-snap-gene-0.52 maker-scaffold2262-augustus-gene-0.18 maker-scaffold3820-augustus-gene-0.46 maker-scaffold5884-augustus-gene-0.28 maker-scaffold2244-snap-gene-3.46 maker-scaffold2678-snap-gene-0.40 maker-scaffold966-augustus-gene-0.31 augustus_masked-scaffold8360-abinit-gene-0.5 maker-scaffold7986-snap-gene-0.22 augustus_masked-scaffold5289-abinit-gene-1.5 augustus_masked-scaffold16733-abinit-gene-0.5 maker-scaffold1327-augustus-gene-1.32 snap_masked-scaffold1434-abinit-gene-2.15 maker-scaffold375-augustus-gene-0.29 maker-scaffold6361-snap-gene-1.7 maker-scaffold4637-augustus-gene-1.25 maker-scaffold5369-snap-gene-0.39 maker-scaffold69-augustus-gene-1.19 augustus_masked-scaffold5306-abinit-gene-2.3 maker-scaffold7579-snap-gene-0.3 maker-scaffold6567-augustus-gene-0.23 maker-scaffold983-augustus-gene-0.33 maker-scaffold8756-augustus-gene-0.14 maker-scaffold4687-augustus-gene-2.45 maker-scaffold2662-snap-gene-1.38
maker-scaffold5214-snap-gene-1.45 maker-scaffold155-snap-gene-1.20 augustus_masked-scaffold5744-abinit-gene-0.5 maker-scaffold5499-snap-gene-0.37 maker-scaffold610-snap-gene-0.52 augustus_masked-scaffold1288-abinit-gene-0.4 maker-scaffold1012-snap-gene-1.16 augustus_masked-scaffold5937-abinit-gene-0.2 maker-scaffold3209-augustus-gene-0.29 maker-scaffold9213-augustus-gene-0.23
